Pathway: Caffeine metabolism - Zootoca vivipara (common lizard)
KEGG pathway zvi00232
Organism: Zootoca vivipara (common lizard) (Eukaryotes > Animals > Reptiles > Squamata)
Projected from a reference pathway through KEGG orthologs, so not all of it need apply to this organism.
Class: Metabolism > Biosynthesis of other secondary metabolites

## Reactions
* 1-Methylxanthine => 1-Methyluric acid. 1-Methylxanthine + H2O + Oxygen <=> 1-Methyluric acid + Hydrogen peroxide (R07942, EC 1.17.3.2). Catalysed by xanthine dehydrogenase/oxidase: XDH (118083239).
* 1,3,7-Trimethyluric acid => 3,6,8-Trimethylallantoin. 1,3,7-Trimethyluric acid + Oxygen + 2 H2O <=> 3,6,8-Trimethylallantoin + CO2 + Hydrogen peroxide (R07981, EC 1.7.3.3). Catalysed by urate oxidase: 118089130.
* 1,7-Dimethylxanthine <=> 5-Acetylamino-6-formylamino-3-methyluracil (R07940, EC 2.3.1.5). Catalysed by arylamine N-acetyltransferase: 118086513, 118086514.
* 1,7-Dimethylxanthine => 1,7-Dimethyluric acid. 1,7-Dimethylxanthine + Oxygen + H2O <=> 1,7-Dimethyluric acid + Hydrogen peroxide (R07977, EC 1.17.3.2). Catalysed by xanthine dehydrogenase/oxidase: XDH.
* Theobromine => 3,7-Dimethyluric acid. Theobromine + H2O + Oxygen <=> 3,7-Dimethyluric acid + Hydrogen peroxide (R07978, EC 1.17.3.2). Catalysed by xanthine dehydrogenase/oxidase: XDH.
* 7-Methylxanthine => 7-Methyluric acid. 7-Methylxanthine + Oxygen + H2O <=> 7-Methyluric acid + Hydrogen peroxide (R07979, EC 1.17.3.2). Catalysed by xanthine dehydrogenase/oxidase: XDH.
